Organism: Pedobacter antarcticus 4BY. Proteins placed by automatic annotation (unreviewed entries).

Member: acyl phosphate:glycerol-3-phosphate acyltransferase (EC 2.3.1.275). Genes: plsY (N180_20680, A0A081PEV6)
  an acyl phosphate + sn-glycerol 3-phosphate = a 1-acyl-sn-glycero-3-phosphate + phosphate [RHEA:34075]
Member: phosphate acyltransferase (EC 2.3.1.274). Genes: plsX (N180_13700, A0A081PGN9)
  a fatty acyl-[ACP] + phosphate = an acyl phosphate + holo-[ACP] [RHEA:42292]

Pathway: phospholipid metabolism (lipid metabolism) in Pedobacter antarcticus 4BY.
